Pathway: DNA replication - Amycolatopsis nalaikhensis
KEGG pathway anw03030
Organism: Amycolatopsis nalaikhensis (Prokaryotes > Bacteria > Actinomycetota > Amycolatopsis)
The steps and any description are KEGG's general ones. This genome's genes are matched to them by orthology.
Only part of this genome's gene assignments is listed here.
Class: Genetic Information Processing > Replication and repair

Genes
ligA (QP939_02495): DNA ligase (NAD+) [K01972; EC 6.5.1.2]
ligA (QP939_27840): DNA ligase (NAD+) [K01972; EC 6.5.1.2]
ligA (QP939_44355): DNA ligase (NAD+) [K01972; EC 6.5.1.2]
dnaB (QP939_13955): replicative DNA helicase [K02314; EC 5.6.2.3]
dnaG (QP939_30305): DNA primase [K02316; EC 2.7.7.101]
polA (QP939_32045): DNA polymerase I [K02335; EC 2.7.7.7]
dnaE (QP939_00030): DNA polymerase III subunit alpha [K02337; EC 2.7.7.7]
dnaN (QP939_13625): DNA polymerase III subunit beta [K02338; EC 2.7.7.7]
dnaN (QP939_16600): DNA polymerase III subunit beta [K02338; EC 2.7.7.7]
holA (QP939_29805): DNA polymerase III subunit delta [K02340; EC 2.7.7.7]
QP939_12740: 3'-5' exonuclease [K02342; EC 2.7.7.7]
rnhA (QP939_32320): ribonuclease HI [K03469; EC 3.1.26.4]
